# RNA processing > RNA 3'-end processing > mRNA polyadenylation > Cleavage Factor II (CF-IIm) complex

Organism: Elaeis guineensis
Source: MapMan bin assignment (PLAZA 5.0)

RNA processing > RNA 3'-end processing > mRNA polyadenylation > Cleavage Factor II (CF-IIm) complex > component Clp1 (2):
p5.00_sc00039_p0108, p5.00_sc00060_p0085

RNA processing > RNA 3'-end processing > mRNA polyadenylation > Cleavage Factor II (CF-IIm) complex > component Pcf11 (8):
p5.00_sc00026_p0017 p5.00_sc35435_p0001 p5.00_sc03099_p0001 p5.00_sc03843_p0001 p5.00_sc01566_p0001 p5.00_sc00026_p0016 p5.00_sc00009_p0144 p5.00_sc00026_p0015

Identifier: 16.3.1.5
Parent bin: RNA processing > RNA 3'-end processing > mRNA polyadenylation
Child terms with annotated genes: RNA processing > RNA 3'-end processing > mRNA polyadenylation > Cleavage Factor II (CF-IIm) complex > component Clp1 (2); RNA processing > RNA 3'-end processing > mRNA polyadenylation > Cleavage Factor II (CF-IIm) complex > component Pcf11 (8)
